A KEGG organism pathway
Organism: Anopheles darlingi (American malaria mosquito) (Eukaryotes > Animals > Insects > Diptera)
Projected from a reference pathway through KEGG orthologs, so not all of it need apply to this organism.
Only part of this genome's gene assignments is listed here.

Genes:
* Egfr (125959719): epidermal growth factor receptor [K04361; EC 2.7.10.1]
* 125950451: CD63 antigen [K06497]
* 125951544: CD81 antigen [K06508]
* 125949853: lysosomal-associated membrane protein 1/2 [K06528]
* TSG101 (125957360): ESCRT-I complex subunit TSG101 [K12183]
* Chmp1 (125954514): charged multivesicular body protein 1 [K12197]
* dsb (125957213): lysosome membrane protein 2 [K13885]
* 125957225: scavenger receptor class B member 1-like [K13885]
* 125954116: charged multivesicular body protein 7 [K15053]
* Ist1 (125954835): vacuolar protein sorting-associated protein IST1 [K19476]

This pathway is Virion - Hepatitis viruses - Anopheles darlingi (American malaria mosquito).
KEGG pathway adar03272
Class: Genetic Information Processing > Information processing in viruses
